Pathway: Fanconi anemia pathway - Sorex fumeus (smoky shrew)
KEGG pathway sfum03460
Organism: Sorex fumeus (smoky shrew) (Eukaryotes > Animals > Mammals > Eulipotyphla)
Derived from the reference map by orthology, which does not show that the pathway is active here.
Class: Genetic Information Processing > Replication and repair

The Fanconi anemia pathway is required for the efficient repair of damaged DNA, especially interstrand cross-links (ICLs). DNA ICL is directly recognized by FANCM and associated proteins, that recruit the FA core complex. The FA core complex monoubiquitinates FANCD2 and FANCI. The monoubiquitinated FANCD2/FANCI becomes an active form and interacts with a series of DNA repair proteins and facilitates downstream repair pathways. Fanconi anemia is caused by mutations in one of at least 13 FA genes and is characterized by congenital growth abnormalities, bone marrow failure and cancer predisposition.

Interactions and regulation (reference wiring, genes placed by orthology):
- The complex of ATRIP + ATR phosphorylates FANCM, FANCA, FANCG and FANCI.
- FANCM binds FAAP24 and CENPS/CENPX.
- FAAP24 binds TELO2.
- TELO2 activates ATR.
- ATR phosphorylates BRCA1.
- The complex of USP1/130018385 [USP1] + WDR48 inhibits FANCL.
- The complex of FANCM + FANCG + FANCL + FAAP100 + FANCA + UBE2T + CENPS/CENPX + FANCC + FAAP24 + HES1 + FANCE + FANCF ubiquitinates FANCI and FANCD2.
- FANCD2 activates BRCA2 and FAN1.
- BRCA2 activates RAD51.
- FAN1 activates the complex of MLH1/130025372 [MLH1] + PMS2.
- The complex of RMI1 + TOP3B/TOP3A binds FANCM and RPA1/RPA2/RPA3.
- BRIP1 binds the complex of PALB2 + BRCA2.
- BRIP1 activates the complex of MLH1/130025372 [MLH1] + PMS2.
- The complex of PALB2 + BRCA2 activates RAD51C.

Genes:
- REV3L (130033673): (RefSeq) DNA polymerase zeta catalytic subunit isoform X1 [K02350; EC 2.7.7.7]
- TOP3B (130029754): (RefSeq) DNA topoisomerase 3-beta-1 [K03165; EC 5.6.2.1]
- TOP3A (130044424): (RefSeq) DNA topoisomerase 3-alpha isoform X1 [K03165; EC 5.6.2.1]
- POLH (130034501): (RefSeq) DNA polymerase eta isoform X1 [K03509; EC 2.7.7.7]
- POLI (130045360): (RefSeq) DNA polymerase iota [K03510; EC 2.7.7.7]
- POLK (130021766): (RefSeq) DNA polymerase kappa isoform X1 [K03511; EC 2.7.7.7]
- REV1 (130026055): DNA repair protein REV1 [K03515; EC 2.7.7.-]
- RAD51 (130041794): (RefSeq) DNA repair protein RAD51 homolog 1 isoform X1 [K04482]
- HES1 (130030211): hairy and enhancer of split 1 [K06054]
- ATR (130023434): (RefSeq) serine\/threonine-protein kinase ATR [K06640; EC 2.7.11.1]
- RPA1 (130036110): replication factor A1 [K07466]
- 130025372: DNA mismatch repair protein MLH1 [K08734]
- MLH1 (130037322): DNA mismatch repair protein MLH1 [K08734]
- BRCA2 (130017217): breast cancer 2 susceptibility protein [K08775]
- MUS81 (130040017): crossover junction endonuclease MUS81 [K08991; EC 3.1.22.-]
- SLX4 (130042880): structure-specific endonuclease subunit SLX4 (BTB/POZ domain-containing protein 12) [K10484]
- BRCA1 (130035946): (RefSeq) breast cancer type 1 susceptibility protein isoform X1 [K10605; EC 2.3.2.27]
- FANCL (130032751): (RefSeq) E3 ubiquitin-protein ligase FANCL isoform X1 [K10606; EC 2.3.2.27]
- RPA2 (130031354): replication factor A2 [K10739]
- RPA3 (130027328): replication factor A3 [K10740]
- ERCC4 (130031052): DNA excision repair protein ERCC-4 [K10848; EC 3.1.-.-]
- ERCC1 (130044060): DNA excision repair protein ERCC-1 [K10849]
- PMS2 (130036611): DNA mismatch repair protein PMS2 [K10858]
- RAD51C (130035736): RAD51-like protein 2 [K10870]
- FANCA (130043817): Fanconi anemia group A protein [K10888]
- FANCC (130035793): fanconi anemia group C protein [K10890]
- FANCD2 (130037815): fanconi anemia group D2 protein [K10891]
- FANCE (130040450): fanconi anemia group E protein [K10892]
- FANCF (130043952): fanconi anemia group F protein [K10893]
- FANCG (130026387): fanconi anemia group G protein [K10894]
- FANCI (130023355): fanconi anemia group I protein [K10895]
- FANCM (130041598): fanconi anemia group M protein [K10896]
- PALB2 (130046000): partner and localizer of BRCA2 [K10897]
- FAAP24 (130044257): fanconi anemia-associated protein [K10898]
- ATRIP (130037659): ATR interacting protein [K10905]
- RMI1 (130031260): RecQ-mediated genome instability protein 1 [K10990]
- FAAP100 (130024680): fanconi anemia core complex 100 kDa subunit [K10993]
- TELO2 (130042942): telomere length regulation protein [K11137]
- CENPS (130020374): centromere protein S [K11511]
- 130018385: LOW QUALITY PROTEIN: ubiquitin carboxyl-terminal hydrolase 1-like [K11832; EC 3.4.19.12]
- USP1 (130031138): (RefSeq) ubiquitin carboxyl-terminal hydrolase 1 [K11832; EC 3.4.19.12]
- UBE2T (130020164): (RefSeq) ubiquitin-conjugating enzyme E2 T isoform X1 [K13960; EC 2.3.2.23]
- SLX1A (130046026): structure-specific endonuclease subunit SLX1 [K15078; EC 3.6.1.-]
- CENPX (130024918): centromere protein X [K15360]
- WDR48 (130037354): WD repeat-containing protein 48 [K15361]
- BRIP1 (130035561): (RefSeq) LOW QUALITY PROTEIN: Fanconi anemia group J protein [K15362; EC 5.6.2.3]
- FAN1 (130032772): (RefSeq) fanconi-associated nuclease 1 [K15363; EC 3.1.21.-, 3.1.4.1]
